# Terpenoid backbone biosynthesis - Nitrobacter vulgaris MLSD-S22
KEGG pathway nvb00900
Organism: Nitrobacter vulgaris MLSD-S22
Projected from a reference pathway through KEGG orthologs, so not all of it need apply to this organism.
Only part of this genome's gene assignments is listed here.
Class: Metabolism > Metabolism of terpenoids and polyketides

Reactions
  1-Deoxy-D-xylulose 5-phosphate => 2-C-Methyl-D-erythritol 4-phosphate. 2-C-Methyl-D-erythritol 4-phosphate + NADP+ <=> 1-Deoxy-D-xylulose 5-phosphate + NADPH + H+ (R05688, EC 1.1.1.267). Catalysed by 1-deoxy-D-xylulose-5-phosphate reductoisomerase: dxr (ACS5HD_15215).
  2-C-Methyl-D-erythritol 2,4-cyclodiphosphate => 1-Hydroxy-2-methyl-2-butenyl 4-diphosphate. 2-C-Methyl-D-erythritol 2,4-cyclodiphosphate + 2 Reduced ferredoxin <=> 1-Hydroxy-2-methyl-2-butenyl 4-diphosphate + H2O + 2 Oxidized ferredoxin (R08689, EC 1.17.7.1). Catalysed by (E)-4-hydroxy-3-methylbut-2-enyl-diphosphate synthase: ispG (ACS5HD_07225).
  2-C-Methyl-D-erythritol 2,4-cyclodiphosphate => 1-Hydroxy-2-methyl-2-butenyl 4-diphosphate. 1-Hydroxy-2-methyl-2-butenyl 4-diphosphate + H2O + Oxidized flavodoxin <=> 2-C-Methyl-D-erythritol 2,4-cyclodiphosphate + Reduced flavodoxin (R10859, EC 1.17.7.3). Catalysed by (E)-4-hydroxy-3-methylbut-2-enyl-diphosphate synthase: ispG.
